FMN biosynthesis in Janthinobacterium tructae

Class: Cofactor biosynthesis. Proteins placed by automatic annotation (unreviewed entries).

Sub-pathway: FMN from riboflavin (ATP route)
Step 1 of 1: riboflavin kinase (EC 2.7.1.26); FAD synthase (EC 2.7.7.2). Genes: FJQ89_12890 (A0A4Y6RFJ8)
  riboflavin + ATP = FMN + ADP + H(+) [RHEA:14357]
  FMN + ATP + H(+) = FAD + diphosphate [RHEA:17237]
